# Solute transport > carrier-mediated transport > MFS superfamily

Organism: Cyanidioschyzon merolae
Source: MapMan bin assignment (Mercator4 X4, Ensembl Plants 39)

Solute transport > carrier-mediated transport > MFS superfamily > BT1 small solute transporter (1):
- CYME_CMN318C (folate monoglutamate transporter)

Solute transport > carrier-mediated transport > MFS superfamily > PHT1 phosphate transporter (2):
CYME_CMM113C, CYME_CMN019C

Solute transport > carrier-mediated transport > MFS superfamily > PHT4 phosphate transporter (1):
- CYME_CMP354C (probable Na+-dependent inorganic phosphate cotransporter)

Solute transport > carrier-mediated transport > MFS superfamily > G3P organic phosphate/glycerol-3-phosphate permease (1):
CYME_CMQ264C

Solute transport > carrier-mediated transport > MFS superfamily > NRT2 nitrate transporter (1):
CYME_CMG018C

Solute transport > carrier-mediated transport > MFS superfamily > FPN iron-regulated metal cation transporter (1):
CYME_CMG212C

Solute transport > carrier-mediated transport > MFS superfamily > NTT ATP:ADP antiporter (1):
CYME_CMI040C

Solute transport > carrier-mediated transport > MFS superfamily > MFS-type solute transporter (1):
CYME_CMO210C

Identifier: 24.2.2
Parent bin: Solute transport > carrier-mediated transport
Child terms with annotated genes: Solute transport > carrier-mediated transport > MFS superfamily > BT1 small solute transporter (1); Solute transport > carrier-mediated transport > MFS superfamily > PHT1 phosphate transporter (2); Solute transport > carrier-mediated transport > MFS superfamily > PHT4 phosphate transporter (1); Solute transport > carrier-mediated transport > MFS superfamily > G3P organic phosphate/glycerol-3-phosphate permease (1); Solute transport > carrier-mediated transport > MFS superfamily > NRT2 nitrate transporter (1); Solute transport > carrier-mediated transport > MFS superfamily > FPN iron-regulated metal cation transporter (1); Solute transport > carrier-mediated transport > MFS superfamily > NTT ATP:ADP antiporter (1); Solute transport > carrier-mediated transport > MFS superfamily > MFS-type solute transporter (1)
